UMP biosynthesis via salvage pathway in Sediminispirochaeta smaragdinae DSM 11293

Class: Pyrimidine metabolism. Proteins placed by automatic annotation (unreviewed entries).

Sub-pathway: UMP from uridine
Step 1 of 1: uridine/cytidine kinase (EC 2.7.1.48). Genes: udk (Spirs_2239, E1R727)
  cytidine + ATP = CMP + ADP + H(+) [RHEA:24674]
  uridine + ATP = UMP + ADP + H(+) [RHEA:16825]
